# Ribosome - Candidatus Annandia pinicola
KEGG pathway apin03010
Organism: Candidatus Annandia pinicola (Prokaryotes > Bacteria > Enterobacteria > Annandia)
Derived from the reference map by orthology, which does not show that the pathway is active here.
Only part of this genome's gene assignments is listed here.
Class: Genetic Information Processing > Translation

Genes
* rplA (GFK87_00031): large subunit ribosomal protein L1 [K02863]
* rplJ (GFK87_00032): large subunit ribosomal protein L10 [K02864]
* rplK (GFK87_00030): large subunit ribosomal protein L11 [K02867]
* rplM (GFK87_00039): large subunit ribosomal protein L13 [K02871]
* rplN (GFK87_00289): large subunit ribosomal protein L14 [K02874]
* rplO (GFK87_00280): large subunit ribosomal protein L15 [K02876]
* rplP (GFK87_00292): large subunit ribosomal protein L16 [K02878]
* rplQ (GFK87_00273): large subunit ribosomal protein L17 [K02879]
* rplR (GFK87_00283): large subunit ribosomal protein L18 [K02881]
* rplS (GFK87_00216): large subunit ribosomal protein L19 [K02884]
* rplB (GFK87_00296): large subunit ribosomal protein L2 [K02886]
* rplT (GFK87_00165): large subunit ribosomal protein L20 [K02887]
* rplU (GFK87_00043): large subunit ribosomal protein L21 [K02888]
* rplV (GFK87_00294): large subunit ribosomal protein L22 [K02890]
* rplW (GFK87_00297): large subunit ribosomal protein L23 [K02892]
* rplX (GFK87_00288): large subunit ribosomal protein L24 [K02895]
* rplY (GFK87_00082): large subunit ribosomal protein L25 [K02897]
* rpmA (GFK87_00044): large subunit ribosomal protein L27 [K02899]
* rpmB (GFK87_00196): large subunit ribosomal protein L28 [K02902]
* rplC (GFK87_00299): large subunit ribosomal protein L3 [K02906]
* rpmD (GFK87_00281): large subunit ribosomal protein L30 [K02907]
* rpmE (GFK87_00190): large subunit ribosomal protein L31 [K02909]
* rpmF (GFK87_00175): large subunit ribosomal protein L32 [K02911]
* rpmG (GFK87_00195): large subunit ribosomal protein L33 [K02913]
* rpmH (GFK87_00322): large subunit ribosomal protein L34 [K02914]
* rpmI (GFK87_00166): large subunit ribosomal protein L35 [K02916]
* rpmJ (GFK87_00278): large subunit ribosomal protein L36 [K02919]
* rplD (GFK87_00298): large subunit ribosomal protein L4 [K02926]
* rplE (GFK87_00287): large subunit ribosomal protein L5 [K02931]
* rplF (GFK87_00284): large subunit ribosomal protein L6 [K02933]
* rplL (GFK87_00033): large subunit ribosomal protein L7/L12 [K02935]
* rplI (GFK87_00014): large subunit ribosomal protein L9 [K02939]
* rpsA (GFK87_00235): small subunit ribosomal protein S1 [K02945]
* rpsJ (GFK87_00300): small subunit ribosomal protein S10 [K02946]
* rpsK (GFK87_00276): small subunit ribosomal protein S11 [K02948]
* rpsL (GFK87_00025): small subunit ribosomal protein S12 [K02950]
* rpsM (GFK87_00277): small subunit ribosomal protein S13 [K02952]
* rpsN (GFK87_00286): small subunit ribosomal protein S14 [K02954]
* rpsO (GFK87_00053): small subunit ribosomal protein S15 [K02956]
* rpsP (GFK87_00214): small subunit ribosomal protein S16 [K02959]
* rpsQ (GFK87_00290): small subunit ribosomal protein S17 [K02961]
* rpsR (GFK87_00013): small subunit ribosomal protein S18 [K02963]
* rpsS (GFK87_00295): small subunit ribosomal protein S19 [K02965]
* rpsB (GFK87_00240): small subunit ribosomal protein S2 [K02967]
* rpsT (GFK87_00341): small subunit ribosomal protein S20 [K02968]
* rpsU (GFK87_00252): small subunit ribosomal protein S21 [K02970]
* rpsC (GFK87_00293): small subunit ribosomal protein S3 [K02982]
* rpsD (GFK87_00275): small subunit ribosomal protein S4 [K02986]
* rpsE (GFK87_00282): small subunit ribosomal protein S5 [K02988]
* rpsF (GFK87_00012): small subunit ribosomal protein S6 [K02990]
* rpsG (GFK87_00026): small subunit ribosomal protein S7 [K02992]
* rpsH (GFK87_00285): small subunit ribosomal protein S8 [K02994]
* rpsI (GFK87_00040): small subunit ribosomal protein S9 [K02996]
